One subsystem of AGORA2 Prevotella multiformis DSM 16608, a genome-scale metabolic model of Prevotella multiformis DSM 16608, version 2.01: 12 reactions and 17 genes.
Reactions are grouped by the subsystem they have in other AGORA2 strains.

1. Carbamoyl-Phosphate Synthase (Glutamine-Hydrolysing), EC 6.3.5.5
   2 ATP + L-glutamine + H2O + Bicarbonate => 2 ADP + Carbamoyl phosphate + L-glutamate + 2 H+ + phosphate  (cytoplasm)
   Genes: HMPREF9141_RS09965 and HMPREF9141_RS09970

2. aspartate carbamoyltransferase, EC 2.1.3.2
   L-aspartate + Carbamoyl phosphate => N-Carbamoyl-L-aspartate + H+ + phosphate  (cytoplasm)
   Genes: HMPREF9141_RS05125 or HMPREF9141_RS05130

3. Dihydroorotase, EC 3.5.2.3
   (S)-dihydroorotate + H2O <=> N-Carbamoyl-L-aspartate + H+  (cytoplasm)
   Genes: HMPREF9141_RS08310

4. CTP Synthase (Glutamine), EC 6.3.4.2
   ATP + L-glutamine + H2O + UTP => ADP + CTP + L-glutamate + 2 H+ + phosphate  (cytoplasm)
   Genes: HMPREF9141_RS02755

5. dihydoorotic acid dehydrogenase (quinone8), EC 1.3.5.2
   (S)-dihydroorotate + Ubiquinone-8 => Orotate + Ubiquinol-8  (cytoplasm)
   Genes: HMPREF9141_RS08555 and HMPREF9141_RS08560

6. Orotidine-5-phosphate pyrophosphate phosphoribosyltransferase, EC 2.4.2.10
   Orotate + 5-Phospho-alpha-D-ribose 1-diphosphate => Orotidine 5-phosphate + Diphosphate  (cytoplasm)
   Genes: HMPREF9141_RS06700

7. Orotidine-5-Phosphate Decarboxylase, EC 4.1.1.23
   H+ + Orotidine 5-phosphate => CO2 + UMP  (cytoplasm)
   Genes: HMPREF9141_RS00130

8. dihydroorotic acid (menaquinone-8), EC 1.3.5.2
   (S)-dihydroorotate + Menaquinone 8 => Menaquinol 8 + Orotate  (cytoplasm)
   Genes: HMPREF9141_RS08555 and HMPREF9141_RS08560

9. Uridine Kinase (ATP:Uridine), EC 2.7.1.213, 2.7.1.48
   ATP + Uridine => ADP + H+ + UMP  (cytoplasm)
   Genes: HMPREF9141_RS02265 or HMPREF9141_RS06380

10. uridine kinase (GTP:Uridine), EC 2.7.1.48
   GTP + Uridine => GDP + H+ + UMP  (cytoplasm)
   Genes: HMPREF9141_RS02265 or HMPREF9141_RS06380

11. uridine kinase (ITP:Uridine), EC 2.7.1.48
   ITP(3-) + Uridine => H+ + IDP(3-) + UMP  (cytoplasm)
   Genes: HMPREF9141_RS06380 or HMPREF9141_RS02265

12. yUMP synthetase, EC 4.2.1.70
   alpha-D-Ribose 5-phosphate + uracil <=> H2O + Pseudouridine 5-phosphate  (cytoplasm)
   Genes: (HMPREF9141_RS10520 and HMPREF9141_RS00145) or unknown genes and HMPREF9141_RS07850 and HMPREF9141_RS07360 and HMPREF9141_RS06770)

Genes: HMPREF9141_RS05125, HMPREF9141_RS05130, HMPREF9141_RS09965, HMPREF9141_RS09970, HMPREF9141_RS02755, HMPREF9141_RS08555, HMPREF9141_RS08560, HMPREF9141_RS08310, HMPREF9141_RS00130, HMPREF9141_RS06700, HMPREF9141_RS02265, HMPREF9141_RS06380, HMPREF9141_RS10520, HMPREF9141_RS00145, HMPREF9141_RS07850, HMPREF9141_RS07360, HMPREF9141_RS06770

Subsystem: Pyrimidine synthesis